Organism: Emergencia timonensis. Proteins placed by automatic annotation (unreviewed entries).

Sub-pathway: 2-oxobutanoate from L-threonine
Step 1 of 1: threonine ammonia-lyase (EC 4.3.1.19). Genes: DW099_06110 (A0A415E2W8)
  L-threonine = 2-oxobutanoate + NH4(+) [RHEA:22108]

Sub-pathway: L-isoleucine from 2-oxobutanoate
Step 1 of 4: acetolactate synthase (EC 2.2.1.6). Genes: DW099_06040 (A0A415E2U9), ilvB (DW099_06035, A0A415E2V3)
  2 pyruvate + H(+) = (2S)-2-acetolactate + CO2 [RHEA:25249]
Step 2 of 4: ketol-acid reductoisomerase (NADP(+)) (EC 1.1.1.86); ketol-acid reductoisomerase [NAD(P)(+)] (EC 1.1.1.383). Genes: ilvC (DW099_06045, A0A415E2X2)
  (2R)-2,3-dihydroxy-3-methylbutanoate + NADP(+) = (2S)-2-acetolactate + NADPH + H(+) [RHEA:22068]
  (2R,3R)-2,3-dihydroxy-3-methylpentanoate + NADP(+) = (S)-2-ethyl-2-hydroxy-3-oxobutanoate + NADPH + H(+) [RHEA:13493]
Step 3 of 4: dihydroxy-acid dehydratase (EC 4.2.1.9). Genes: ilvD (DW099_06050, A0A415E325)
  (2R,3R)-2,3-dihydroxy-3-methylpentanoate = (S)-3-methyl-2-oxopentanoate + H2O [RHEA:27694]
  (2R)-2,3-dihydroxy-3-methylbutanoate = 3-methyl-2-oxobutanoate + H2O [RHEA:24809]
Step 4 of 4: branched-chain-amino-acid transaminase (EC 2.6.1.42). Genes: DW099_06280 (A0A415E376)
  L-isoleucine + 2-oxoglutarate = (S)-3-methyl-2-oxopentanoate + L-glutamate [RHEA:24801]
  L-valine + 2-oxoglutarate = 3-methyl-2-oxobutanoate + L-glutamate [RHEA:24813]
  L-leucine + 2-oxoglutarate = 4-methyl-2-oxopentanoate + L-glutamate [RHEA:18321]

Pathway: L-isoleucine biosynthesis (amino-acid biosynthesis) in Emergencia timonensis.
